Predicted complex DYNLT2B-DYNLT4-LETM2
Organism: Homo sapiens
Complex Portal accession: CPX-23649

Components:
1. LETM2 (LETM1 domain-containing protein LETM2, mitochondrial, UniProt Q2VYF4)
2. DYNLT4 (Dynein light chain Tctex-type 4, UniProt Q5JR98)
3. DYNLT2B (Dynein light chain Tctex-type protein 2B, UniProt Q8WW35)

hu.MAP: huMAP3_07741.1
Evidence: machine learning method evidence used in automatic assertion (ECO:0008004)